pyrimidine nucleobases salvage I

Organism: Solanum pennellii
Source: SpennelliiCyc enzyme list, placed on PMN pathways by enzyme name (computationally predicted pathway/genome database)

Steps:
1. 5-phospho-α-D-ribose 1-diphosphate + uracil => diphosphate + UMP (EC 2.4.2.9; URACIL-PRIBOSYLTRANS-RXN)
   enzyme: uracil phosphoribosyltransferase, encoded by Sopen02g017000, Sopen07g034080, Sopen09g006020, Sopen10g001830, Sopen06g024100

Genes (5): Sopen02g017000, Sopen07g034080, Sopen09g006020, Sopen10g001830, Sopen06g024100

Identifier: PWY-7183
Synonyms: uracil salvage
Pathway class: Pyrimidine Nucleotide Salvage
Part of: superpathway of pyrimidine ribonucleosides salvage; superpathway of pyrimidine nucleobases salvage
Linked pathways: UMP -> UTP and CTP de novo biosynthesis
Evidence in the reference record: experimental

Summary (from the reference record of this pathway):
General Background The essential ribonucleoside triphosphates (UTP and CTP) can be synthesized either de novo (see superpathway of pyrimidine ribonucleotides de novo biosynthesis) or by utilizing free pyrimidine bases (uracil and cytosine) or their nucleosides (uridine and cytidine) by importing them from the environment. Both free bases and nucleosides can be imported into the cell by specialized transporters [PMID 8982282, 22616996, 22857534]. On the other hand, nucleotides (which are phosphorylated) can not be imported due to their negative charge, and thus can not be salvaged from the environment. Salvage is very important for many types of organisms and cells. Studies with the plant Arabidopsis thaliana showed that uracil salvage is necessary for early development [PMID 19563437] and that uridine salvage plays a crucial role in photoassimilate allocation and partioning [PMID 21828290]. The inability to salvage uracil caused a light-dependent dramatic pale-green to albino phenotype, dwarfism and the inability to produce viable progeny in loss-of-function mutants [PMID 19563437]. In mammals it is generally accepted that only the liver and kidney maintain de novo pyrimidine and purine synthesis, and supply other tissues and organs, including the brain, with pyrimidine nucleosides (mainly uridine) and purine nucleosides and bases for nucleotide synthesis [PMID 11782482, 15772079, 16769123]. Any of the pyrimidine bases and pyrimidine nucleosides can in theory serve as a total source of pyrimidine for ribonucleoside triphosphates biosynthesis (and subsequently for deoxyribonucleoside triphosphates synthesis). It is well documented that yeast prefer to salvage nucleobases, while animals prefer the salvage of nucleosides. About This Pathway The key enzyme in the salvage of the pyrimidine nucleobase uracil is uracil phosphoribosyltransferase (UPRT) (EC 2.4.2.9), which transfers a phosphoribosyl group from 5-phospho-α-D-ribose 1-diphosphate (PRPP) to uracil, generating UMP in a single step. The enzyme is found in archaea, bacteria, lower eukaryotes and plants [PMID 16660311, 216696, 2189783, 8856065, 11773618, 14658380]. This pathway was shown to be the major route for uracil salvage in potato tubers [PMID 12244448]. Mammals lack the enzyme, and thereby are unable to perform the one-step salvage of uracil [PMID 15685165] and are limited to recycling pyrimidine nucleosides via uridine kinases (see pyrimidine ribonucleosides salvage I). Some archaea, bacteria and lower eukaryotes that possess the enzyme cytosine deaminase (EC 3.5.4.1) are also able to salvage exogenously supplied cytosine by converting it to uracil (see pyrimidine nucleobases salvage II).
